Organism: Pseudomonas taeanensis MS-3. Proteins placed by automatic annotation (unreviewed entries).

Sub-pathway: formate from formaldehyde (glutathione route)
Step 1 of 3: S-(hydroxymethyl)glutathione synthase (EC 4.4.1.22). Genes: gfa (TMS3_0109380, A0A0A1YM08)
  S-(hydroxymethyl)glutathione = glutathione + formaldehyde [RHEA:22488]

Pathway: formaldehyde degradation (one-carbon metabolism) in Pseudomonas taeanensis MS-3.
